Gut microbiome atlas model msp_0599: Lysine degradation
Organism: unclassified Prevotella (metagenomic species pangenome msp_0599)
3 reactions.
The model file names no subsystems; reactions are grouped by the subsystem or pathway that their identifiers have in BiGG, VMH, KEGG or MetaCyc, so a group may be only a fragment of its pathway.

- L-Lysine + H+ => CO2 + Cadaverine in the cytosol. L-Lysine carboxy-lyase (EC 4.1.1.18), no gene assigned.
- H2O + NAD + 4-Trimethylammoniobutanal => NADH + 2 H+ + gamma-butyrobetaine in the cytosol. 4-Trimethylammoniobutanal:NAD+ 1-oxidoreductase (EC 1.2.1.3, 1.2.1.47), no gene assigned.
- Glycine + 4-Trimethylammoniobutanal <=> 3-Hydroxy-N6,N6,N6-trimethyl-L-lysine in the cytosol. 5,10-Methylenetetrahydrofolate:glycine hydroxymethyltransferase (EC 2.1.2.1, 4.1.2.-), no gene assigned.